Organism: Cryobacterium lactosi. Proteins placed by automatic annotation (unreviewed entries).

Member: ribonucleoside-diphosphate reductase (EC 1.17.4.1). Genes: nrdF (E3T61_17760, A0A4V3IWG6), nrdE (E3T61_17765, A0A4V3IWH6)
  a 2'-deoxyribonucleoside 5'-diphosphate + [thioredoxin]-disulfide + H2O = a ribonucleoside 5'-diphosphate + [thioredoxin]-dithiol [RHEA:23252]

Pathway: DNA replication (genetic information processing) in Cryobacterium lactosi.
